One subsystem of Path2Models BMID000000140701, a genome-scale metabolic model of Drosophila yakuba: 6 reactions and 6 genes.
The model assigns no subsystems; reactions are grouped by the KEGG pathway of their KEGG reaction, so a group may be only a fragment of its pathway. Arrows are two-way because the pipeline did not curate directions.

1. L-2-aminoadipate-6-semialdehyde:NAD(P)+ 6-oxidoreductase, EC 1.2.1.31
   H(+) + L-2-aminoadipate + ATP <-> diphosphate(3-) + L-Aminoadipate_adenylate  (intracellular)
   Genes: Aldh7A1 [Dyak_GE22513]
   KEGG R03098

2. L-2-Aminoadipate-6-semialdehyde:NAD(P)+ 6-oxidoreductase, EC 1.2.1.31
   L-Aminoadipate_adenylate + Holo-Lys2 <-> H(+) + AMP + alpha-Aminoadipoyl-S-acyl enzyme  (intracellular)
   Genes: Aldh7A1 [Dyak_GE22513]
   KEGG R04863

3. L-2-Aminoadipate-6-semialdehyde:NAD(P)+ 6-oxidoreductase, EC 1.2.1.31
   H(+) + alpha-Aminoadipoyl-S-acyl enzyme + NADPH <-> allysine zwitterion + NADP(+) + Holo-Lys2  (intracellular)
   Genes: Aldh7A1 [Dyak_GE22513]
   KEGG R04390

4. N6-(L-1,3-Dicarboxypropyl)-L-lysine:NADP+ oxidoreductase, EC 1.5.1.10, 1.5.1.9
   H2O + L-saccharopine + NADP(+) <-> H(+) + allysine zwitterion + NADPH + L-glutamate  (intracellular)
   Genes: LKRSDH [Dyak_GE18334]
   KEGG R02315

5. 2-Hydroxybutane-1,2,4-tricarboxylate hydro-lyase, EC 4.2.1.114, 4.2.1.36, 4.2.1.79
   H2O + but-1-ene-1,2,4-tricarboxylate <-> (2R)-homocitrate  (intracellular)
   Genes: mAcon1 [Dyak_GE12902] or Irp-1A [Dyak_GE24011] or Irp-1B [Dyak_GE24686] or mAcon2 [Dyak_GE26070]
   KEGG R03444

6. N6-(L-1,3-Dicarboxypropyl)-L-lysine:NAD+ oxidoreductase (L-lysine-forming), EC 1.5.1.7
   H2O + L-saccharopine + NAD(+) <-> H(+) + NADH(2-) + 2-oxoglutarate + L-lysinium(1+)  (intracellular)
   Genes: LKRSDH [Dyak_GE18334]
   KEGG R00715

Genes: Aldh7A1, mAcon1, Irp-1A, Irp-1B, mAcon2, LKRSDH

Subsystem: Lysine biosynthesis